Cholesterol metabolism in Picathartes gymnocephalus

Class: Steroid metabolism. Proteins placed by automatic annotation (unreviewed entries).

Member: galactosylceramidase (EC 3.2.1.46); glucosylceramidase (EC 3.2.1.45). Genes: Gba_2 (PICGYM_R04380, A0A851BPS5)
  cholesteryl 3-beta-D-glucoside + H2O = cholesterol + D-glucose [RHEA:11956]
  a beta-D-galactosyl-(1<->1')-N-acylsphing-4-enine + H2O = D-galactose + an N-acylsphing-4-enine [RHEA:14297]
  a beta-D-glucosyl-(1<->1')-N-acylsphing-4-enine + cholesterol = cholesteryl 3-beta-D-glucoside + an N-acylsphing-4-enine [RHEA:58264]
  a beta-D-galactosyl-(1<->1')-N-acylsphing-4-enine + cholesterol = cholesteryl 3-beta-D-galactoside + an N-acylsphing-4-enine [RHEA:70235]
  a beta-D-glucosyl-(1<->1')-N-acylsphing-4-enine + H2O = an N-acylsphing-4-enine + D-glucose [RHEA:13269]
  beta-D-glucosyl-N-(9Z-octadecenoyl)-sphing-4E-enine + cholesterol = N-(9Z-octadecenoyl)-sphing-4-enine + cholesteryl 3-beta-D-glucoside [RHEA:58324]
  1-(beta-D-galactosyl)-N-dodecanoylsphing-4-enine + cholesterol = cholesteryl 3-beta-D-galactoside + N-dodecanoylsphing-4-enine [RHEA:70255]
  beta-D-glucosyl-(1<->1)-N-octadecanoylsphing-4-enine + cholesterol = cholesteryl 3-beta-D-glucoside + N-octadecanoylsphing-4-enine [RHEA:70311]
  beta-D-glucosyl-N-dodecanoylsphing-4-enine + cholesterol = N-dodecanoylsphing-4-enine + cholesteryl 3-beta-D-glucoside [RHEA:70307]
  beta-D-xylosyl-(1<->1')-N-(9Z-octadecenoyl)-sphing-4-enine + cholesterol = cholesteryl 3-beta-D-xyloside + N-(9Z-octadecenoyl)-sphing-4-enine [RHEA:70251]
  a beta-D-xylosyl-(1<->1')-N-acylsphing-4-enine + cholesterol = cholesteryl 3-beta-D-xyloside + an N-acylsphing-4-enine [RHEA:70239]
  beta-D-glucosyl-N-octanoylsphing-4E-enine + cholesterol = N-octanoylsphing-4-enine + cholesteryl 3-beta-D-glucoside [RHEA:70303]
  beta-D-glucosyl-(1<->1')-N-(15Z-tetracosenoyl)-sphing-4-enine + cholesterol = N-(15Z-tetracosenoyl)-sphing-4-enine + cholesteryl 3-beta-D-glucoside [RHEA:70315]
Member: glucosylceramidase (EC 3.2.1.45); galactosylceramidase (EC 3.2.1.46). Genes: Gba_4 (PICGYM_R04383, A0A851BNJ3)
  a beta-D-glucosyl-(1<->1')-N-acylsphing-4-enine + H2O = an N-acylsphing-4-enine + D-glucose [RHEA:13269]
  a beta-D-glucosyl-(1<->1')-N-acylsphing-4-enine + cholesterol = cholesteryl 3-beta-D-glucoside + an N-acylsphing-4-enine [RHEA:58264]
  1-(beta-D-galactosyl)-N-dodecanoylsphing-4-enine + cholesterol = cholesteryl 3-beta-D-galactoside + N-dodecanoylsphing-4-enine [RHEA:70255]
  beta-D-glucosyl-N-(9Z-octadecenoyl)-sphing-4E-enine + cholesterol = N-(9Z-octadecenoyl)-sphing-4-enine + cholesteryl 3-beta-D-glucoside [RHEA:58324]
  a beta-D-galactosyl-(1<->1')-N-acylsphing-4-enine + cholesterol = cholesteryl 3-beta-D-galactoside + an N-acylsphing-4-enine [RHEA:70235]
  a beta-D-galactosyl-(1<->1')-N-acylsphing-4-enine + H2O = D-galactose + an N-acylsphing-4-enine [RHEA:14297]
  cholesteryl 3-beta-D-glucoside + H2O = cholesterol + D-glucose [RHEA:11956]
  beta-D-glucosyl-N-octanoylsphing-4E-enine + cholesterol = N-octanoylsphing-4-enine + cholesteryl 3-beta-D-glucoside [RHEA:70303]
  beta-D-glucosyl-(1<->1')-N-(15Z-tetracosenoyl)-sphing-4-enine + cholesterol = N-(15Z-tetracosenoyl)-sphing-4-enine + cholesteryl 3-beta-D-glucoside [RHEA:70315]
  beta-D-glucosyl-N-dodecanoylsphing-4-enine + cholesterol = N-dodecanoylsphing-4-enine + cholesteryl 3-beta-D-glucoside [RHEA:70307]
  a beta-D-xylosyl-(1<->1')-N-acylsphing-4-enine + cholesterol = cholesteryl 3-beta-D-xyloside + an N-acylsphing-4-enine [RHEA:70239]
  beta-D-xylosyl-(1<->1')-N-(9Z-octadecenoyl)-sphing-4-enine + cholesterol = cholesteryl 3-beta-D-xyloside + N-(9Z-octadecenoyl)-sphing-4-enine [RHEA:70251]
  beta-D-glucosyl-(1<->1)-N-octadecanoylsphing-4-enine + cholesterol = cholesteryl 3-beta-D-glucoside + N-octadecanoylsphing-4-enine [RHEA:70311]
Member: adrenodoxin-NADP(+) reductase (EC 1.18.1.6). Genes: Fdxr (PICGYM_R11585, A0A851BL11)
  2 reduced [adrenodoxin] + NADP(+) + H(+) = 2 oxidized [adrenodoxin] + NADPH [RHEA:42312]
Member: galactosylceramidase (EC 3.2.1.46); glucosylceramidase (EC 3.2.1.45). Genes: Gba_0 (PICGYM_R04375, A0A851BFL8)
  a beta-D-glucosyl-(1<->1')-N-acylsphing-4-enine + cholesterol = cholesteryl 3-beta-D-glucoside + an N-acylsphing-4-enine [RHEA:58264]
  1-(beta-D-galactosyl)-N-dodecanoylsphing-4-enine + cholesterol = cholesteryl 3-beta-D-galactoside + N-dodecanoylsphing-4-enine [RHEA:70255]
  a beta-D-galactosyl-(1<->1')-N-acylsphing-4-enine + cholesterol = cholesteryl 3-beta-D-galactoside + an N-acylsphing-4-enine [RHEA:70235]
  cholesteryl 3-beta-D-glucoside + H2O = cholesterol + D-glucose [RHEA:11956]
  beta-D-glucosyl-N-(9Z-octadecenoyl)-sphing-4E-enine + cholesterol = N-(9Z-octadecenoyl)-sphing-4-enine + cholesteryl 3-beta-D-glucoside [RHEA:58324]
  a beta-D-galactosyl-(1<->1')-N-acylsphing-4-enine + H2O = D-galactose + an N-acylsphing-4-enine [RHEA:14297]
  a beta-D-glucosyl-(1<->1')-N-acylsphing-4-enine + H2O = an N-acylsphing-4-enine + D-glucose [RHEA:13269]
  beta-D-xylosyl-(1<->1')-N-(9Z-octadecenoyl)-sphing-4-enine + cholesterol = cholesteryl 3-beta-D-xyloside + N-(9Z-octadecenoyl)-sphing-4-enine [RHEA:70251]
  beta-D-glucosyl-(1<->1)-N-octadecanoylsphing-4-enine + cholesterol = cholesteryl 3-beta-D-glucoside + N-octadecanoylsphing-4-enine [RHEA:70311]
  beta-D-glucosyl-N-dodecanoylsphing-4-enine + cholesterol = N-dodecanoylsphing-4-enine + cholesteryl 3-beta-D-glucoside [RHEA:70307]
  beta-D-glucosyl-N-octanoylsphing-4E-enine + cholesterol = N-octanoylsphing-4-enine + cholesteryl 3-beta-D-glucoside [RHEA:70303]
  beta-D-glucosyl-(1<->1')-N-(15Z-tetracosenoyl)-sphing-4-enine + cholesterol = N-(15Z-tetracosenoyl)-sphing-4-enine + cholesteryl 3-beta-D-glucoside [RHEA:70315]
  a beta-D-xylosyl-(1<->1')-N-acylsphing-4-enine + cholesterol = cholesteryl 3-beta-D-xyloside + an N-acylsphing-4-enine [RHEA:70239]
Member: galactosylceramidase (EC 3.2.1.46); glucosylceramidase (EC 3.2.1.45). Genes: Gba_1 (PICGYM_R04376, A0A851BI39)
  beta-D-glucosyl-N-(9Z-octadecenoyl)-sphing-4E-enine + cholesterol = N-(9Z-octadecenoyl)-sphing-4-enine + cholesteryl 3-beta-D-glucoside [RHEA:58324]
  a beta-D-galactosyl-(1<->1')-N-acylsphing-4-enine + cholesterol = cholesteryl 3-beta-D-galactoside + an N-acylsphing-4-enine [RHEA:70235]
  1-(beta-D-galactosyl)-N-dodecanoylsphing-4-enine + cholesterol = cholesteryl 3-beta-D-galactoside + N-dodecanoylsphing-4-enine [RHEA:70255]
  a beta-D-galactosyl-(1<->1')-N-acylsphing-4-enine + H2O = D-galactose + an N-acylsphing-4-enine [RHEA:14297]
  a beta-D-glucosyl-(1<->1')-N-acylsphing-4-enine + cholesterol = cholesteryl 3-beta-D-glucoside + an N-acylsphing-4-enine [RHEA:58264]
  a beta-D-glucosyl-(1<->1')-N-acylsphing-4-enine + H2O = an N-acylsphing-4-enine + D-glucose [RHEA:13269]
  cholesteryl 3-beta-D-glucoside + H2O = cholesterol + D-glucose [RHEA:11956]
  beta-D-xylosyl-(1<->1')-N-(9Z-octadecenoyl)-sphing-4-enine + cholesterol = cholesteryl 3-beta-D-xyloside + N-(9Z-octadecenoyl)-sphing-4-enine [RHEA:70251]
  a beta-D-xylosyl-(1<->1')-N-acylsphing-4-enine + cholesterol = cholesteryl 3-beta-D-xyloside + an N-acylsphing-4-enine [RHEA:70239]
  beta-D-glucosyl-N-octanoylsphing-4E-enine + cholesterol = N-octanoylsphing-4-enine + cholesteryl 3-beta-D-glucoside [RHEA:70303]
  beta-D-glucosyl-(1<->1')-N-(15Z-tetracosenoyl)-sphing-4-enine + cholesterol = N-(15Z-tetracosenoyl)-sphing-4-enine + cholesteryl 3-beta-D-glucoside [RHEA:70315]
  beta-D-glucosyl-(1<->1)-N-octadecanoylsphing-4-enine + cholesterol = cholesteryl 3-beta-D-glucoside + N-octadecanoylsphing-4-enine [RHEA:70311]
  beta-D-glucosyl-N-dodecanoylsphing-4-enine + cholesterol = N-dodecanoylsphing-4-enine + cholesteryl 3-beta-D-glucoside [RHEA:70307]
Member: glucosylceramidase (EC 3.2.1.45); galactosylceramidase (EC 3.2.1.46). Genes: Gba_3 (PICGYM_R04382, A0A851BT60)
  a beta-D-galactosyl-(1<->1')-N-acylsphing-4-enine + cholesterol = cholesteryl 3-beta-D-galactoside + an N-acylsphing-4-enine [RHEA:70235]
  1-(beta-D-galactosyl)-N-dodecanoylsphing-4-enine + cholesterol = cholesteryl 3-beta-D-galactoside + N-dodecanoylsphing-4-enine [RHEA:70255]
  beta-D-glucosyl-N-(9Z-octadecenoyl)-sphing-4E-enine + cholesterol = N-(9Z-octadecenoyl)-sphing-4-enine + cholesteryl 3-beta-D-glucoside [RHEA:58324]
  a beta-D-glucosyl-(1<->1')-N-acylsphing-4-enine + H2O = an N-acylsphing-4-enine + D-glucose [RHEA:13269]
  a beta-D-galactosyl-(1<->1')-N-acylsphing-4-enine + H2O = D-galactose + an N-acylsphing-4-enine [RHEA:14297]
  cholesteryl 3-beta-D-glucoside + H2O = cholesterol + D-glucose [RHEA:11956]
  a beta-D-glucosyl-(1<->1')-N-acylsphing-4-enine + cholesterol = cholesteryl 3-beta-D-glucoside + an N-acylsphing-4-enine [RHEA:58264]
  a beta-D-xylosyl-(1<->1')-N-acylsphing-4-enine + cholesterol = cholesteryl 3-beta-D-xyloside + an N-acylsphing-4-enine [RHEA:70239]
  beta-D-xylosyl-(1<->1')-N-(9Z-octadecenoyl)-sphing-4-enine + cholesterol = cholesteryl 3-beta-D-xyloside + N-(9Z-octadecenoyl)-sphing-4-enine [RHEA:70251]
  beta-D-glucosyl-(1<->1)-N-octadecanoylsphing-4-enine + cholesterol = cholesteryl 3-beta-D-glucoside + N-octadecanoylsphing-4-enine [RHEA:70311]
  beta-D-glucosyl-N-octanoylsphing-4E-enine + cholesterol = N-octanoylsphing-4-enine + cholesteryl 3-beta-D-glucoside [RHEA:70303]
  beta-D-glucosyl-(1<->1')-N-(15Z-tetracosenoyl)-sphing-4-enine + cholesterol = N-(15Z-tetracosenoyl)-sphing-4-enine + cholesteryl 3-beta-D-glucoside [RHEA:70315]
  beta-D-glucosyl-N-dodecanoylsphing-4-enine + cholesterol = N-dodecanoylsphing-4-enine + cholesteryl 3-beta-D-glucoside [RHEA:70307]
Other members. Genes: Star (PICGYM_R07237, A0A851BGJ5)
